LPS core biosynthesis in Nitrospirillum amazonense

Class: Bacterial outer membrane biogenesis. Proteins placed by automatic annotation (unreviewed entries).

Member: lipid IVA 3-deoxy-D-manno-octulosonic acid transferase (EC 2.4.99.12). Genes: FBZ88_12537 (A0A560F6X0), FBZ90_102402 (A0A560HJ58)
  lipid IVA (E. coli) + CMP-3-deoxy-beta-D-manno-octulosonate = alpha-Kdo-(2->6)-lipid IVA (E. coli) + CMP + H(+) [RHEA:28066]
